Protein biosynthesis > translation elongation > eEF2 mRNA-translocation factor activity > regulatory eEF2 diphthamide-modification > diphthine amidation accessory protein (DPH7)
Chlamydomonas reinhardtii, MapMan bin assignment (PLAZA 5.0)

Identifier: 17.5.2.2.7
Parent bin: Protein biosynthesis > translation elongation > eEF2 mRNA-translocation factor activity > regulatory eEF2 diphthamide-modification

Genes assigned to this bin (1):
- CHLRE_10g434300v5 (uncharacterized protein)
